# C5-Branched dibasic acid metabolism - Staphylococcus saccharolyticus
KEGG pathway ssac00660
Organism: Staphylococcus saccharolyticus (Prokaryotes > Bacteria > Bacilli > Staphylococcus)
Projected from a reference pathway through KEGG orthologs, so not all of it need apply to this organism.
Class: Metabolism > Carbohydrate metabolism

Reactions
* (R)-2-Methylmalate <=> 2-Methylmaleate. (R)-2-Methylmalate <=> 2-Methylmaleate + H2O (R03896, EC 4.2.1.35). Catalysed by 3-isopropylmalate/(R)-2-methylmalate dehydratase small subunit: leuD (I6I31_00345).
* 2-Methylmaleate <=> D-erythro-3-Methylmalate. 2-Methylmaleate + H2O <=> D-erythro-3-Methylmalate (R03898, EC 4.2.1.35). Catalysed by 3-isopropylmalate/(R)-2-methylmalate dehydratase small subunit: leuD.
* Pyruvate => (S)-2-Acetolactate. (S)-2-Acetolactate + CO2 <=> 2 Pyruvate (R00226, EC 2.2.1.6). Catalysed by acetolactate synthase I/II/III large subunit: alsS (I6I31_02725); acetolactate synthase I/III small subunit: I6I31_00320.
* (S)-2-Acetolactate => (R)-Acetoin. (S)-2-Acetolactate <=> (R)-Acetoin + CO2 (R02948, EC 4.1.1.5). Catalysed by acetolactate decarboxylase: budA (I6I31_02720).
* Itaconate <=> Itaconyl-CoA. ATP + Itaconate + CoA <=> ADP + Orthophosphate + Itaconyl-CoA (R02404, EC 6.2.1.5). Catalysed by succinyl-CoA synthetase alpha subunit: sucD (I6I31_08350); succinyl-CoA synthetase beta subunit: sucC (I6I31_08345).
